Solute transport > primary active transport > P-type ATPase superfamily > P3 family > P3A-type proton-translocating ATPase (AHA)
Brassica napus, MapMan bin assignment (PLAZA 5.0)

Identifier: 24.1.2.3.1
Parent bin: Solute transport > primary active transport > P-type ATPase superfamily > P3 family

Genes assigned to this bin (36):
A01p07940 C08p35330 C03p68380 A03p59570 A07p45050 A03p44720 A10p14840 C07p57590 C01p08870 A09p56250 A02p08560 C08p17790 C03p55570 A06p22850 A07p01680 A07p26770 C04p32300 C03p59430 A08p19370 C02p62370 A06p33050 A02p42450 A08p31010 C02p14310 A09p12140
A04p01680 C06p53870 C09p14360 C06p29400 A09p52580 C07p03530 C08p39200 C09p49250 C07p57600 A03p59550 C03p88830
